Pathway: Nicotinate and nicotinamide metabolism - Stackebrandtia nassauensis
KEGG pathway sna00760
Organism: Stackebrandtia nassauensis (Prokaryotes > Bacteria > Actinomycetota > Stackebrandtia)
Genes are placed on KEGG's reference pathway by orthology. The organism may not use every step.
Class: Metabolism > Metabolism of cofactors and vitamins

NAD biosynthesis, aspartate => quinolinate => NAD (module M00115, complete in this genome)
1) L-Aspartate => Iminoaspartate. L-Aspartate + Oxygen <=> Iminoaspartate + Hydrogen peroxide (R00481, EC 1.4.3.16). Catalysed by L-aspartate oxidase: Snas_0087.
2) Iminoaspartate => Quinolinate. Quinolinate + 2 H2O + Orthophosphate <=> Iminoaspartate + Glycerone phosphate (R04292, EC 2.5.1.72). Catalysed by quinolinate synthase: Snas_4148.
3) Quinolinate => Nicotinate D-ribonucleotide. Nicotinate D-ribonucleotide + Diphosphate + CO2 <=> Quinolinate + 5-Phospho-alpha-D-ribose 1-diphosphate (R03348, EC 2.4.2.19). Catalysed by nicotinate-nucleotide pyrophosphorylase (carboxylating): Snas_0082.
4) Nicotinate D-ribonucleotide <=> Deamino-NAD+. ATP + Nicotinate D-ribonucleotide <=> Diphosphate + Deamino-NAD+ (R03005, EC 2.7.7.1, 2.7.7.18). Catalysed by nicotinate-nucleotide adenylyltransferase: Snas_5476; HTH-type transcriptional regulator, transcriptional repressor of NAD biosynthesis genes: Snas_4491.
5) Deamino-NAD+ => NAD+. ATP + Deamino-NAD+ + L-Glutamine + H2O <=> AMP + Diphosphate + NAD+ + L-Glutamate (R00257, EC 6.3.5.1). Catalysed by NAD+ synthase (glutamine-hydrolysing): Snas_4955.

Further reactions
Maleic acid <=> Fumarate (R01087, EC 5.2.1.1). Catalysed by maleate isomerase: Snas_1911.
Succinate semialdehyde => Succinate. Succinate semialdehyde + NAD+ + H2O <=> Succinate + NADH + H+ (R00713, EC 1.2.1.16). Catalysed by succinate-semialdehyde dehydrogenase / glutarate-semialdehyde dehydrogenase: Snas_1915.
Succinate semialdehyde => Succinate. Succinate semialdehyde + NADP+ + H2O <=> Succinate + NADPH + H+ (R00714, EC 1.2.1.16, 1.2.1.79). Catalysed by succinate-semialdehyde dehydrogenase / glutarate-semialdehyde dehydrogenase: Snas_1915.
Nicotinate D-ribonucleotide <=> Nicotinate. Nicotinate D-ribonucleotide + Diphosphate + ADP + Orthophosphate <=> Nicotinate + 5-Phospho-alpha-D-ribose 1-diphosphate + ATP + H2O + H+ (R01724, EC 6.3.4.21). Catalysed by nicotinate phosphoribosyltransferase: Snas_1520.
Nicotinate D-ribonucleotide => Nicotinate D-ribonucleoside. Nicotinate D-ribonucleotide + H2O <=> Nicotinate D-ribonucleoside + Orthophosphate (R03346, EC 3.1.3.5). Catalysed by 5'-nucleotidase: Snas_4270, Snas_4841, Snas_4846; 5'-nucleotidase: Snas_6302.
Nicotinate D-ribonucleoside <=> Nicotinate. Nicotinate D-ribonucleoside + Orthophosphate <=> Nicotinate + alpha-D-Ribose 1-phosphate + H+ (R02295, EC 2.4.2.1). Catalysed by purine-nucleoside phosphorylase: Snas_6136.
Deamino-NAD+ => Nicotinate D-ribonucleotide. Deamino-NAD+ + H2O <=> AMP + Nicotinate D-ribonucleotide (R03004, EC 3.6.1.22). Catalysed by NAD+ diphosphatase: Snas_1777.
Nicotinamide => Nicotinate. Nicotinamide + H2O <=> Nicotinate + Ammonia (R01268, EC 3.5.1.19). Catalysed by nicotinamidase/pyrazinamidase: Snas_1519.
NAD+ => Nicotinamide D-ribonucleotide. NAD+ + H2O <=> AMP + Nicotinamide D-ribonucleotide (R00103, EC 3.6.1.22). Catalysed by NAD+ diphosphatase: Snas_1777.
Nicotinamide D-ribonucleotide <=> NAD+. ATP + Nicotinamide D-ribonucleotide <=> Diphosphate + NAD+ (R00137, EC 2.7.7.1, 2.7.7.18). Catalysed by nicotinate-nucleotide adenylyltransferase: Snas_5476; HTH-type transcriptional regulator, transcriptional repressor of NAD biosynthesis genes: Snas_4491.
NAD+ => NADP+. ATP + NAD+ <=> ADP + NADP+ (R00104, EC 2.7.1.23). Catalysed by NAD+ kinase: Snas_4438.
NAD+ => Nicotinamide. NAD+ + Histone N6-acetyl-L-lysine + H2O <=> Nicotinamide + Histone-L-lysine + O-Acetyl-ADP-ribose + H+ (R10633, EC 2.3.1.286). Catalysed by NAD-dependent protein deacetylase/lipoamidase: Snas_2614, Snas_0479.
NAD+ => Nicotinamide. NAD+ + Protein N6-acetyl-L-lysine + H2O <=> Nicotinamide + Protein lysine + O-Acetyl-ADP-ribose + H+ (R10634, EC 2.3.1.286). Catalysed by NAD-dependent protein deacetylase/lipoamidase: Snas_2614, Snas_0479.
NAD+ <=> NADP+. NADPH + NAD+ + H+ <=> NADP+ + NADH + H+ (R13176, EC 7.1.1.1). Catalysed by proton-translocating NAD(P)+ transhydrogenase subunit alpha: Snas_3850, Snas_3851; proton-translocating NAD(P)+ transhydrogenase subunit beta: Snas_3849.
Nicotinamide D-ribonucleotide => Nicotinate D-ribonucleotide. Nicotinamide D-ribonucleotide + H2O <=> Nicotinate D-ribonucleotide + Ammonia (R02322, EC 3.5.1.42). Catalysed by nicotinamide-nucleotide amidase: Snas_4260.
Nicotinamide D-ribonucleotide => Nicotinamide-beta-riboside. Nicotinamide D-ribonucleotide + H2O <=> Nicotinamide-beta-riboside + Orthophosphate (R02323, EC 3.1.3.5). Catalysed by 5'-nucleotidase: Snas_4270, Snas_4841, Snas_4846; 5'-nucleotidase: Snas_6302.
Nicotinamide-beta-riboside <=> Nicotinamide. Nicotinamide-beta-riboside + Orthophosphate <=> Nicotinamide + alpha-D-Ribose 1-phosphate (R02294, EC 2.4.2.1). Catalysed by purine-nucleoside phosphorylase: Snas_6136.
Nicotinamide-beta-riboside => Nicotinamide D-ribonucleotide. ATP + Nicotinamide-beta-riboside <=> ADP + Nicotinamide D-ribonucleotide (R02324, EC 2.7.1.22). Catalysed by HTH-type transcriptional regulator, transcriptional repressor of NAD biosynthesis genes: Snas_4491.

Modules complete in this genome
NAD biosynthesis, aspartate => quinolinate => NAD (M00115)
